L-leucine biosynthesis in Pannonibacter tanglangensis

Class: Amino-acid biosynthesis. Proteins placed by automatic annotation (unreviewed entries).

Sub-pathway: L-leucine from 3-methyl-2-oxobutanoate
Step 1 of 4: 2-isopropylmalate synthase (EC 2.3.3.13). Genes: leuA (GWI72_02045, A0A7X5EZL1)
  3-methyl-2-oxobutanoate + acetyl-CoA + H2O = (2S)-2-isopropylmalate + CoA + H(+) [RHEA:21524]
Step 2 of 4: 3-isopropylmalate dehydratase (EC 4.2.1.33). Genes: leuC (GWI72_18100, A0A7X5F5M7), leuD (GWI72_18410, A0A7X5F5Q5)
  (2R,3S)-3-isopropylmalate = (2S)-2-isopropylmalate [RHEA:32287]
Step 3 of 4: 3-isopropylmalate dehydrogenase (EC 1.1.1.85). Genes: leuB (GWI72_19210, A0A7X5JAT9)
  (2R,3S)-3-isopropylmalate + NAD(+) = 4-methyl-2-oxopentanoate + CO2 + NADH [RHEA:32271]
Step 4 of 4: branched-chain-amino-acid transaminase (EC 2.6.1.42). Genes: ilvE (GWI72_01400, A0A7X5EZG5)
  L-leucine + 2-oxoglutarate = 4-methyl-2-oxopentanoate + L-glutamate [RHEA:18321]
  L-isoleucine + 2-oxoglutarate = (S)-3-methyl-2-oxopentanoate + L-glutamate [RHEA:24801]
  L-valine + 2-oxoglutarate = 3-methyl-2-oxobutanoate + L-glutamate [RHEA:24813]
